Clusters of the STRING functional association network
Organism: Citrus sinensis

Mixed, incl. Cortical endoplasmic reticulum, and Lipid transport: A0A067D679, A0A067ENH7, A0A067EXQ1, A0A067F6Y3, A0A067H478, A0A067H4L6
Mixed, incl. Positive regulation of mRNA processing, and mRNA 3-UTR binding: A0A067DCZ1, A0A067EIH8, A0A067F4F4, A0A067FHA5, A0A067GL72
Mostly uncharacterized, incl. Pla a 1-like, and F-box protein At3g18720-like: A0A067D1F2, A0A067D2X0, A0A067D5C1, A0A067D671, A0A067D758, A0A067DDZ1, A0A067DGP2, A0A067DPK7, A0A067DQ60, A0A067E4R8, A0A067E8I5, A0A067E8U1, A0A067F0B3, A0A067F1B6, A0A067F9A3, A0A067FKQ3, A0A067G098, A0A067GNQ5, A0A067GT86, A0A067GX94, A0A067HHF9
Mostly uncharacterized, incl. Pla a 1-like, and F-box protein At3g18720-like: A0A067D1F2, A0A067D2X0, A0A067D5C1, A0A067D671, A0A067D758, A0A067DDZ1, A0A067DGP2, A0A067E4R8, A0A067E8I5, A0A067E8U1, A0A067F1B6, A0A067F9A3, A0A067FKQ3, A0A067GNQ5, A0A067GT86, A0A067HHF9
Mixed, incl. BURP domain-containing protein, and Wall-associated receptor kinase C-terminal: A0A067D1F2, A0A067D2X0, A0A067D671, A0A067DGP2, A0A067E4R8, A0A067E8I5
Mixed, incl. Pla a 1-like, and F-box protein At3g18720-like: A0A067D758, A0A067DDZ1, A0A067E8U1, A0A067GNQ5, A0A067GT86, A0A067HHF9
Mixed, incl. EGF-like domain, and EF-hand, calcium binding motif: A0A067DPK7, A0A067DQ60, A0A067F0B3, A0A067G098, A0A067GX94
Response to methylglyoxal, and L-histidine transmembrane transport: A0A067E2Y8, A0A067EP47, A0A067GAW2, A0A067GKZ4, A0A067GVX7
Mostly uncharacterized, incl. Malonyltransferase activity, and Negative regulation of protein catabolic process: A0A067D5W9, A0A067D5X2, A0A067D9Z4, A0A067DDD1, A0A067DEV5, A0A067DJD2, A0A067DKI9, A0A067DMN2, A0A067DMV0, A0A067DVG7, A0A067DW22, A0A067E0E0, A0A067E661, A0A067E7D8, A0A067E8S5, A0A067ECS7, A0A067EJ04, A0A067EQS4, A0A067ESK3, A0A067EY98, A0A067F4S0, A0A067F6P9, A0A067F6Q1, A0A067FX59, A0A067G072, A0A067GBB3, A0A067GEE6, A0A067GHV2, A0A067GJD6, A0A067GP29, A0A067GT04, A0A067HCC4
Mostly uncharacterized, incl. Malonyltransferase activity, and Protein of unknown function (DUF1639): A0A067DDD1, A0A067DEV5, A0A067DMV0, A0A067DVG7, A0A067DW22, A0A067E0E0, A0A067E8S5, A0A067EJ04, A0A067EY98, A0A067F4S0, A0A067F6Q1, A0A067FX59, A0A067G072, A0A067GBB3, A0A067GEE6, A0A067GJD6, A0A067GP29, A0A067HCC4
Mixed, incl. Malonyltransferase activity, and Cell wall/vacuolar inhibitor of fructosidase: A0A067DDD1, A0A067DEV5, A0A067DMV0, A0A067DVG7, A0A067DW22, A0A067E8S5, A0A067EJ04, A0A067FX59, A0A067GBB3, A0A067GJD6
Mixed, incl. Cell wall/vacuolar inhibitor of fructosidase, and WEB family: A0A067DMV0, A0A067DVG7, A0A067E8S5, A0A067EJ04, A0A067FX59
Mixed, incl. Protein of unknown function (DUF1639), and Protein WUSCHEL-like: A0A067EY98, A0A067F4S0, A0A067G072, A0A067GEE6, A0A067GP29
Mixed, incl. Negative regulation of protein catabolic process, and Domain of unknown function (DUF4408): A0A067D5W9, A0A067D5X2, A0A067D9Z4, A0A067DJD2, A0A067DKI9, A0A067DMN2, A0A067E661, A0A067E7D8, A0A067ECS7, A0A067ESK3, A0A067F6P9, A0A067GHV2, A0A067GT04
Domain of unknown function (DUF4408), and Negative regulation of protein catabolic process: A0A067D5W9, A0A067DMN2, A0A067E661, A0A067F6P9, A0A067GT04
Mostly uncharacterized, incl. Bromodomain, and Acquisition of seed longevity: A0A067DIP9, A0A067DL66, A0A067DLP7, A0A067DUJ3, A0A067E8R3, A0A067ED85, A0A067EMY1, A0A067EYT0, A0A067F293, A0A067FEU1, A0A067FKE8, A0A067FQC2, A0A067FTM8, A0A067GF01, A0A067GKP6, A0A067GSZ6
Mixed, incl. Acquisition of seed longevity, and Bromodomain: A0A067DIP9, A0A067DL66, A0A067E8R3, A0A067EMY1, A0A067F293, A0A067FEU1, A0A067FQC2, A0A067FTM8, A0A067GF01, A0A067GKP6, A0A067GSZ6
Mixed, incl. Acquisition of seed longevity, and Regulation of TP53 Activity through Acetylation: A0A067DIP9, A0A067DL66, A0A067E8R3, A0A067F293, A0A067FQC2
Mixed, incl. AAA domain, and F-box associated domain, type 3: A0A067DLP7, A0A067DUJ3, A0A067ED85, A0A067EYT0, A0A067FKE8
Mostly uncharacterized, incl. ENT domain, and Domain in FBox and BRCT domain containing plant proteins: A0A067DB76, A0A067DG23, A0A067DG57, A0A067DGR2, A0A067DJ90, A0A067DJV0, A0A067DN93, A0A067DQR9, A0A067DS67, A0A067DWB2, A0A067E6F1, A0A067E7Z7, A0A067EHM6, A0A067EKE3, A0A067EKM4, A0A067EVF9, A0A067F3T0, A0A067F756, A0A067FIT0, A0A067FQ41, A0A067FR13, A0A067G459, A0A067G4M9, A0A067GJF7, A0A067H6S0
Mostly uncharacterized, incl. Ty3 transposon capsid-like protein, and LDOC1-related: A0A067DB76, A0A067DG57, A0A067DJ90, A0A067DJV0, A0A067DN93, A0A067DQR9, A0A067DS67, A0A067EKE3, A0A067EKM4, A0A067EVF9, A0A067F3T0, A0A067FQ41, A0A067G459, A0A067G4M9, A0A067H6S0
Mixed, incl. MOM1, and Domain in FBox and BRCT domain containing plant proteins: A0A067DG57, A0A067DQR9, A0A067EKE3, A0A067F3T0, A0A067FQ41, A0A067G459, A0A067G4M9
Mixed, incl. Ty3 transposon capsid-like protein, and LDOC1-related: A0A067DB76, A0A067DJ90, A0A067DJV0, A0A067DN93, A0A067DS67
Mixed, incl. ENT domain, and KIP1-like protein: A0A067DG23, A0A067DGR2, A0A067DWB2, A0A067E6F1, A0A067E7Z7, A0A067EHM6, A0A067F756, A0A067FIT0, A0A067FR13, A0A067GJF7
Mixed, incl. ENT domain, and KIP1-like protein: A0A067DGR2, A0A067E7Z7, A0A067F756, A0A067FR13, A0A067GJF7
CAF1 family ribonuclease, and Probable RNA and SrmB- binding site of polymerase A: A0A067DKN1, A0A067EXE0, A0A067F6M0, A0A067FB23, A0A067G7C2
Mixed, incl. Protein of unknown function UPF0301, and Protein of unknown function DUF760: A0A067D3H9, A0A067DRD2, A0A067DXZ7, A0A067DY75, A0A067E1W7, A0A067E578, A0A067E979, A0A067E9V8, A0A067ED28, A0A067EP52, A0A067EQ44, A0A067ESB1, A0A067EXU0, A0A067EYZ7, A0A067F0H1, A0A067FB20, A0A067FD07, A0A067FEX4, A0A067FFY3, A0A067GAF3, A0A067GB55, A0A067GFM8, A0A067GZB7, A0A067H2L2, A0A067H5U1, A0A067H6Y1
Protein of unknown function DUF760, and Protein of unknown function UPF0301: A0A067D3H9, A0A067DY75, A0A067E979, A0A067EQ44, A0A067ESB1, A0A067EYZ7, A0A067FB20, A0A067FFY3, A0A067GAF3, A0A067GB55, A0A067GZB7
Protein of unknown function (DUF760), and Uncharacterized ACR, COG1678: A0A067DY75, A0A067E979, A0A067EQ44, A0A067EYZ7, A0A067FB20, A0A067FFY3
Mixed, incl. Uncharacterized ACR, COG1678, and Phagocytic vesicle: A0A067E578, A0A067E9V8, A0A067ED28, A0A067EP52, A0A067EXU0, A0A067F0H1, A0A067FEX4, A0A067GFM8, A0A067H2L2, A0A067H6Y1
Mixed, incl. Uncharacterized ACR, COG1678, and Phagocytic vesicle: A0A067ED28, A0A067EP52, A0A067EXU0, A0A067F0H1, A0A067H6Y1
Mixed, incl. Homeobox KN domain, and Leucine zipper, homeobox-associated: A0A067D8B6, A0A067DIY0, A0A067DVD8, A0A067DWV5, A0A067E066, A0A067E2G9, A0A067E2X0, A0A067E417, A0A067E4Z3, A0A067E560, A0A067E5S4, A0A067E960, A0A067EDU4, A0A067EJR4, A0A067ESV6, A0A067EVK5, A0A067EYN5, A0A067EZG5, A0A067EZP8, A0A067F315, A0A067F7F4, A0A067F934, A0A067FC85, A0A067FII6, A0A067FJK5, A0A067FQF2, A0A067FTF2, A0A067FV68, A0A067FXT8, A0A067FY89, A0A067FYT8, A0A067G190, A0A067G1M3, A0A067G652, A0A067G8Q0, A0A067G9F8, A0A067GBP4, A0A067GGG6, A0A067GI76, A0A067GI80, A0A067GKJ0, A0A067GNS6, A0A067GP26, A0A067H0C9, A0A067H333, A0A067H447, A0A067H5N3, A0A067HA84, A0A067HD73, A0A067HEZ9
Mixed, incl. Homeobox KN domain, and Leucine zipper, homeobox-associated: A0A067DVD8, A0A067DWV5, A0A067E066, A0A067E2G9, A0A067E2X0, A0A067E417, A0A067E4Z3, A0A067E560, A0A067E5S4, A0A067E960, A0A067EDU4, A0A067EJR4, A0A067ESV6, A0A067EVK5, A0A067EYN5, A0A067EZG5, A0A067EZP8, A0A067F315, A0A067FC85, A0A067FII6, A0A067FJK5, A0A067FQF2, A0A067FTF2, A0A067FV68, A0A067FXT8, A0A067FY89, A0A067FYT8, A0A067G190, A0A067G1M3, A0A067G652, A0A067G8Q0, A0A067G9F8, A0A067GBP4, A0A067GGG6, A0A067GI76, A0A067GI80, A0A067GKJ0, A0A067GNS6, A0A067GP26, A0A067H0C9, A0A067H333, A0A067H447, A0A067H5N3, A0A067HA84, A0A067HD73
Mixed, incl. Homeobox KN domain, and Leucine zipper, homeobox-associated: A0A067DVD8, A0A067DWV5, A0A067E066, A0A067E2G9, A0A067E2X0, A0A067E4Z3, A0A067E560, A0A067E5S4, A0A067E960, A0A067EDU4, A0A067EJR4, A0A067ESV6, A0A067EVK5, A0A067EYN5, A0A067EZP8, A0A067F315, A0A067FC85, A0A067FJK5, A0A067FQF2, A0A067FTF2, A0A067FV68, A0A067FY89, A0A067FYT8, A0A067G190, A0A067G1M3, A0A067G652, A0A067G8Q0, A0A067G9F8, A0A067GBP4, A0A067GGG6, A0A067GI80, A0A067GKJ0, A0A067GNS6, A0A067GP26, A0A067H0C9, A0A067H333, A0A067H447, A0A067H5N3, A0A067HA84, A0A067HD73
RNA recognition motif domain, eukaryote, and mRNA 3-UTR binding: A0A067DKD4, A0A067EML5, A0A067F2N8, A0A067F6T9, A0A067FSV8
Homeobox KN domain, and Leucine zipper, homeobox-associated: A0A067DVD8, A0A067DWV5, A0A067E066, A0A067E5S4, A0A067EDU4, A0A067ESV6, A0A067EVK5, A0A067EYN5, A0A067EZP8, A0A067FC85, A0A067FJK5, A0A067FTF2, A0A067FY89, A0A067FYT8, A0A067G190, A0A067G652, A0A067G8Q0, A0A067G9F8, A0A067GGG6, A0A067GI80, A0A067GNS6, A0A067GP26, A0A067H447, A0A067H5N3, A0A067HA84
Homeobox KN domain, and Leucine zipper, homeobox-associated: A0A067DVD8, A0A067DWV5, A0A067E5S4, A0A067ESV6, A0A067EVK5, A0A067EYN5, A0A067EZP8, A0A067FC85, A0A067FJK5, A0A067FTF2, A0A067G652, A0A067G8Q0, A0A067G9F8, A0A067GGG6, A0A067GI80, A0A067GNS6, A0A067H447, A0A067H5N3, A0A067HA84
Homeobox KN domain, and The MEINOX region is comprised of two domains, KNOX1 and KNOX2. KNOX1 plays a role in suppressing target gene expression. KNOX2, essential for function, is thought to be necessary for homo-dimerisation PUBMED:11549765.: A0A067ESV6, A0A067EVK5, A0A067EYN5, A0A067FC85, A0A067G8Q0, A0A067G9F8, A0A067GI80, A0A067GNS6, A0A067H447, A0A067H5N3
The MEINOX region is comprised of two domains, KNOX1 and KNOX2. KNOX1 plays a role in suppressing target gene expression. KNOX2, essential for function, is thought to be necessary for homo-dimerisation PUBMED:11549765., and Flower morphogenesis: A0A067EVK5, A0A067FC85, A0A067G9F8, A0A067GI80, A0A067GNS6
Homeobox KN domain: A0A067DVD8, A0A067E5S4, A0A067EZP8, A0A067FJK5, A0A067FTF2, A0A067HA84
